Glycolate biosynthesis in Pararhodobacter oceanensis

Class: Organic acid metabolism. Proteins placed by automatic annotation (unreviewed entries).

Sub-pathway: glycolate from 2-phosphoglycolate
Step 1 of 1: phosphoglycolate phosphatase (EC 3.1.3.18). Genes: gph (DDE20_12140, A0A2T8HSB7)
  2-phosphoglycolate + H2O = glycolate + phosphate [RHEA:14369]
